S phase

Organism: Oryza longistaminata
Source: Plant Reactome R-OLO-9675781; GO: mitotic S phase (GO:0000084)

Inferred computationally, by protein orthology, from the curated rice pathway; names of forms and residue numbers follow that pathway's proteins.

Part of: Mitosis
Child pathways:
- Synthesis of DNA

Members (sub-pathways included) (30): KN538683.1_FG100, KN538685.1_FG137, KN538696.1_FG013, KN538710.1_FG059, KN538747.1_FG042, KN538749.1_FG011, KN538751.1_FG012, KN538834.1_FG047, KN538837.1_FG012, KN538901.1_FG030, KN538909.1_FG021, KN538922.1_FG008, KN539071.1_FG014, KN539093.1_FG007, KN539110.1_FG002, KN539161.1_FG011, KN539241.1_FG023, KN539268.1_FG002, KN539486.1_FG008, KN539632.1_FG004, KN539637.1_FG003, KN539707.1_FG002, KN539901.1_FG007, KN540036.1_FG003, KN540070.1_FG002, KN540275.1_FG001, KN540287.1_FG005, KN542004.1_FG001, KN542380.1_FG003, KN542808.1_FG001